A KEGG organism pathway
Organism: Lacticaseibacillus casei 12A (Prokaryotes > Bacteria > Bacilli > Lacticaseibacillus)
Derived from the reference map by orthology, which does not show that the pathway is active here.

## Reactions
  Acrylamide => Acrylic acid. Acrylic acid + Ammonia <=> Acrylamide + H2O (R05551, EC 3.5.1.4). Catalysed by amidase: LCA12A_1802.
  3-Vinylcatechol => 2-Hydroxy-6-oxoocta-2,4,7-trienoate. 3-Vinylcatechol + Oxygen <=> 2-Hydroxy-6-oxoocta-2,4,7-trienoate (R05404, EC 1.13.11.2). Catalysed by catechol 2,3-dioxygenase: LCA12A_1366.
  2-Phenylacetamide => Phenylacetic acid. 2-Phenylacetamide + H2O <=> Phenylacetic acid + Ammonia (R02540, EC 3.5.1.4). Catalysed by amidase: LCA12A_1802.

Name of this pathway: Styrene degradation - Lacticaseibacillus casei 12A
KEGG pathway lcx00643
Class: Metabolism > Xenobiotics biodegradation and metabolism
